Pathway: Histidine metabolism - Lagenorhynchus albirostris (white-beaked dolphin)
KEGG pathway lalb00340
Organism: Lagenorhynchus albirostris (white-beaked dolphin) (Eukaryotes > Animals > Mammals > Artiodactyla)
Derived from the reference map by orthology, which does not show that the pathway is active here.
Class: Metabolism > Amino acid metabolism

Histidine degradation, histidine => N-formiminoglutamate => glutamate (module M00045, complete in this genome):
1) L-Histidine => Urocanate. L-Histidine <=> Urocanate + Ammonia (R01168, EC 4.3.1.3). Catalysed by histidine ammonia-lyase: HAL (132528876).
2) Urocanate => 4-Imidazolone-5-propanoate. 4-Imidazolone-5-propanoate <=> Urocanate + H2O (R02914, EC 4.2.1.49). Catalysed by urocanate hydratase: UROC1 (132526712).
3) 4-Imidazolone-5-propanoate => N-Formimino-L-glutamate. 4-Imidazolone-5-propanoate + H2O <=> N-Formimino-L-glutamate (R02288, EC 3.5.2.7). Catalysed by imidazolonepropionase: AMDHD1 (132529028).
4) N-Formimino-L-glutamate => N-Formyl-L-glutamate. Reaction R02286. No gene is listed for this step.
5) N-Formyl-L-glutamate => L-Glutamate. Reaction R00525. No gene is listed for this step.
- Alternative to steps 4-5: N-Formimino-L-glutamate <=> L-Glutamate. 5-Formiminotetrahydrofolate + L-Glutamate <=> Tetrahydrofolate + N-Formimino-L-glutamate (R02287, EC 2.1.2.5). Catalysed by glutamate formiminotransferase / formiminotetrahydrofolate cyclodeaminase: FTCD (132520751).

Further reactions:
- N(pi)-Methyl-L-histidine => beta-Alanyl-N(pi)-methyl-L-histidine. ATP + N(pi)-Methyl-L-histidine + beta-Alanine <=> ADP + Orthophosphate + beta-Alanyl-N(pi)-methyl-L-histidine (R03286, EC 6.3.2.11). Catalysed by carnosine synthase: CARNS1 (132525570).
- beta-Alanyl-N(pi)-methyl-L-histidine => N(pi)-Methyl-L-histidine. beta-Alanyl-N(pi)-methyl-L-histidine + H2O <=> beta-Alanine + N(pi)-Methyl-L-histidine (R03288, EC 3.4.13.20). Catalysed by beta-Ala-His dipeptidase: CNDP1 (132504519).
- Imidazole-4-acetaldehyde => Imidazole-4-acetate. Imidazole-4-acetaldehyde + NAD+ + H2O <=> Imidazole-4-acetate + NADH + H+ (R04065, EC 1.2.1.3). Catalysed by aldehyde dehydrogenase (NAD+): ALDH2 (132503843), ALDH3A2 (132510715), ALDH1B1 (132522839); aldehyde dehydrogenase family 9 member A1: ALDH9A1 (132511207); aldehyde dehydrogenase family 7 member A1: ALDH7A1 (132517028).
- N-Formyl-L-aspartate => L-Aspartate. N-Formyl-L-aspartate + H2O <=> Formate + L-Aspartate (R00526, EC 3.5.1.15). Catalysed by aspartoacylase: ASPA (132511973).
- L-Histidine => Carnosine. ATP + L-Histidine + beta-Alanine <=> ADP + Orthophosphate + Carnosine (R01164, EC 6.3.2.11). Catalysed by carnosine synthase: CARNS1.
- Carnosine => L-Histidine. Carnosine + H2O <=> beta-Alanine + L-Histidine (R01166, EC 3.4.13.18, 3.4.13.20). Catalysed by beta-Ala-His dipeptidase: CNDP1; cytosolic nonspecific dipeptidase: CNDP2 (132532171).
- L-Histidine => Histamine. L-Histidine <=> Histamine + CO2 (R01167, EC 4.1.1.22). Catalysed by histidine decarboxylase: HDC (132531384).
- Histamine => Imidazole-4-acetaldehyde. Histamine + Oxygen + H2O <=> Imidazole-4-acetaldehyde + Ammonia + Hydrogen peroxide (R02150, EC 1.4.3.22). Catalysed by diamine oxidase: AOC1 (132524067).
- Histamine => N-Methylhistamine. S-Adenosyl-L-methionine + Histamine <=> S-Adenosyl-L-homocysteine + N-Methylhistamine (R02155, EC 2.1.1.8). Catalysed by histamine N-methyltransferase: HNMT (132521854), 132529213.
- N-Methylhistamine => Methylimidazole acetaldehyde. N-Methylhistamine + H2O + Oxygen <=> Methylimidazole acetaldehyde + Ammonia + Hydrogen peroxide (R04674, EC 1.4.3.22, 1.4.3.4). Catalysed by monoamine oxidase: MAOB (132513588), 132513658; diamine oxidase: AOC1.
- Methylimidazole acetaldehyde => Methylimidazoleacetic acid. Methylimidazole acetaldehyde + NAD+ + H2O <=> Methylimidazoleacetic acid + NADH + H+ (R04996, EC 1.2.1.5). Catalysed by aldehyde dehydrogenase (NAD(P)+): ALDH3A1 (132511203), ALDH3B1 (132525559), ALDH3B2 (132526050).
- Carnosine => beta-Alanyl-N(pi)-methyl-L-histidine. S-Adenosyl-L-methionine + Carnosine <=> S-Adenosyl-L-homocysteine + beta-Alanyl-N(pi)-methyl-L-histidine (R02144, EC 2.1.1.22). Catalysed by carnosine N-methyltransferase: CARNMT1 (132523584).

Modules complete in this genome:
- Histidine degradation, histidine => N-formiminoglutamate => glutamate (M00045)
